One subsystem of AGORA2 Bacteroides uniformis ERR2230143, a genome-scale metabolic model of Bacteroides uniformis ERR2230143, version 2.01: 145 reactions and 106 genes.

reaction | equation | compartment | EC | gene rule | PMID
Demand for ATP, Cytosolic | ATP + H2O → ADP + H+ + phosphate | cytosol | - | - | -
DNA replication | → DNA replication | cytosol | - | ERR2230143.contigs.RAST.CDS.692 and ERR2230143.contigs.RAST.CDS.3869 and ERR2230143.contigs.RAST.CDS.4349 and ERR2230143.contigs.RAST.CDS.4142 and ERR2230143.contigs.RAST.CDS.4086 and ERR2230143.contigs.RAST.CDS.2907 and ERR2230143.contigs.RAST.CDS.1809 and ERR2230143.contigs.RAST.CDS.1440 and ERR2230143.contigs.RAST.CDS.480 and ERR2230143.contigs.RAST.CDS.3989 and unknown gene and ERR2230143.contigs.RAST.CDS.2902 and (ERR2230143.contigs.RAST.CDS.1455 or ERR2230143.contigs.RAST.CDS.1456 or ERR2230143.contigs.RAST.CDS.2717 or ERR2230143.contigs.RAST.CDS.3365 or ERR2230143.contigs.RAST.CDS.2231 or ERR2230143.contigs.RAST.CDS.3412 or ERR2230143.contigs.RAST.CDS.3238 or ERR2230143.contigs.RAST.CDS.3118) and unknown genes and (ERR2230143.contigs.RAST.CDS.2403 or ERR2230143.contigs.RAST.CDS.2405 or ERR2230143.contigs.RAST.CDS.1706) and unknown genes and ERR2230143.contigs.RAST.CDS.1351 and ERR2230143.contigs.RAST.CDS.2896 and (ERR2230143.contigs.RAST.CDS.3004 or ERR2230143.contigs.RAST.CDS.2518) | -
Protein biosynthesis | → Protein biosynthesis | cytosol | - | ERR2230143.contigs.RAST.CDS.3987 and ERR2230143.contigs.RAST.CDS.535 and ERR2230143.contigs.RAST.CDS.512 and ERR2230143.contigs.RAST.CDS.2165 and ERR2230143.contigs.RAST.CDS.519 and ERR2230143.contigs.RAST.CDS.3283 and ERR2230143.contigs.RAST.CDS.490 and ERR2230143.contigs.RAST.CDS.517 and ERR2230143.contigs.RAST.CDS.926 and unknown gene and ERR2230143.contigs.RAST.CDS.4290 and ERR2230143.contigs.RAST.CDS.3810 and ERR2230143.contigs.RAST.CDS.2133 and ERR2230143.contigs.RAST.CDS.515 and ERR2230143.contigs.RAST.CDS.2877 and ERR2230143.contigs.RAST.CDS.2544 and ERR2230143.contigs.RAST.CDS.513 and ERR2230143.contigs.RAST.CDS.531 and ERR2230143.contigs.RAST.CDS.2662 and ERR2230143.contigs.RAST.CDS.3516 and ERR2230143.contigs.RAST.CDS.522 and ERR2230143.contigs.RAST.CDS.1502 and ERR2230143.contigs.RAST.CDS.510 and ERR2230143.contigs.RAST.CDS.198 and ERR2230143.contigs.RAST.CDS.511 and ERR2230143.contigs.RAST.CDS.504 and ERR2230143.contigs.RAST.CDS.509 and ERR2230143.contigs.RAST.CDS.1301 and ERR2230143.contigs.RAST.CDS.1379 and ERR2230143.contigs.RAST.CDS.2924 and ERR2230143.contigs.RAST.CDS.508 and unknown gene and ERR2230143.contigs.RAST.CDS.2925 and ERR2230143.contigs.RAST.CDS.1503 and ERR2230143.contigs.RAST.CDS.524 and ERR2230143.contigs.RAST.CDS.1424 and ERR2230143.contigs.RAST.CDS.486 and unknown gene and ERR2230143.contigs.RAST.CDS.375 and ERR2230143.contigs.RAST.CDS.1948 and ERR2230143.contigs.RAST.CDS.506 and ERR2230143.contigs.RAST.CDS.4087 and ERR2230143.contigs.RAST.CDS.2814 and ERR2230143.contigs.RAST.CDS.2162 and ERR2230143.contigs.RAST.CDS.521 and ERR2230143.contigs.RAST.CDS.1504 and ERR2230143.contigs.RAST.CDS.507 and ERR2230143.contigs.RAST.CDS.3920 and ERR2230143.contigs.RAST.CDS.516 and ERR2230143.contigs.RAST.CDS.576 and ERR2230143.contigs.RAST.CDS.2164 and ERR2230143.contigs.RAST.CDS.520 and ERR2230143.contigs.RAST.CDS.200 and ERR2230143.contigs.RAST.CDS.523 and ERR2230143.contigs.RAST.CDS.2154 and ERR2230143.contigs.RAST.CDS.514 and ERR2230143.contigs.RAST.CDS.533 and ERR2230143.contigs.RAST.CDS.4227 and ERR2230143.contigs.RAST.CDS.1426 and unknown gene and ERR2230143.contigs.RAST.CDS.525 and ERR2230143.contigs.RAST.CDS.201 and ERR2230143.contigs.RAST.CDS.518 and ERR2230143.contigs.RAST.CDS.2111 and ERR2230143.contigs.RAST.CDS.2166 and unknown gene and ERR2230143.contigs.RAST.CDS.3689 and ERR2230143.contigs.RAST.CDS.497 and ERR2230143.contigs.RAST.CDS.3949 and ERR2230143.contigs.RAST.CDS.1425 and ERR2230143.contigs.RAST.CDS.530 and ERR2230143.contigs.RAST.CDS.499 and unknown gene and ERR2230143.contigs.RAST.CDS.503 and ERR2230143.contigs.RAST.CDS.498 and ERR2230143.contigs.RAST.CDS.532 and ERR2230143.contigs.RAST.CDS.526 | -
RNA transcription | → RNA transcription | cytosol | - | ERR2230143.contigs.RAST.CDS.3807 and ERR2230143.contigs.RAST.CDS.3754 and ERR2230143.contigs.RAST.CDS.3451 and ERR2230143.contigs.RAST.CDS.500 and unknown genes and ERR2230143.contigs.RAST.CDS.501 and unknown gene and ERR2230143.contigs.RAST.CDS.753 and ERR2230143.contigs.RAST.CDS.2901 and unknown gene and ERR2230143.contigs.RAST.CDS.534 and ERR2230143.contigs.RAST.CDS.3694 | -
Boundary reactions, cytosol, leaves the system: 4-Hydroxy-benzyl alcohol; 5-deoxyribose.
Boundary reactions, cytosol, both ways: 4,5-dihydroxy-2,3-pentanedione; Produced biomass.
Boundary reactions, extracellular space, both ways: 1,2-Diacyl-sn-glycerol (dioctadecanoyl, n-C18:0); meso-2,6-Diaminoheptanedioate; 4-Aminobutanoate; Tyr-194 of apo-glycogenin protein (primer for glycogen synthesis); Acetate; N-acetyl-D-galactosamine; N-acetyl-D-glucosamine; Adenosine; Adenosylcobalamin; L-alanyl-L-aspartate; L-alanyl-L-glutamine; L-alanyl-L-glutamate; L-alanylglycine; L-alanyl-L-histidine; L-alanyl-L-leucine; L-alanyl-L-threonine; Amylopectin, 900 repeat units; L-arabinose; Larch arabinogalactan; Arabinotriose; L-arginine; Arsenobetaine; calcium(2+); Cob(I)alamin; Cob(II)alamin; Cadmium; cellobiose; L-cysteinylglycine; Chloride; Carbon dioxide; Co2+; chromate; Cu2+; Cytidine; 2-deoxyadenosine; Deoxycytidine; Dextran 40, 1,6-alpha-D-Glucan; Deoxyguanosine; Deoxyinosine; Deoxyuridine; Fe2+; Fe3+; Formate; D-Fructose; L-fucose; Fumarate; D-Galactose; Carob galactomannan; galactitol; D-Galacturonate; D-Glucosamine; glycolaldehyde; D-glucose; Konjac glucomannan; D-glucuronate; Glycyl-L-asparagine; Glycyl-L-aspartate; glycine betaine; Gly-Cys; Glycyl-L-glutamine; Glycyl-L-glutamate; glycogen, structure 2 (glycogenin-1,6-{7[1,4-Glc], 4[1,4-Glc]}); glycogen, structure 4 (glycogenin-1,6-{2[1,4-Glc], [1,4-Glc]}); glycogen, structure 5 (glycogenin-2[1,4-Glc]); Glycylleucine; Glycyl-L-methionine; Glycylphenylalanine; Glycylproline; Glycyl-L-tyrosine; Guanosine; proton; Hydrogen; Water; Hg2+; L-isoleucine; Indole; Inosine; Chicory inulin; Isobutyrate, 2-Methylpropanoate; Isocaproate; Isovalerate, 3-Methylbutanoate; potassium; Kestose (2 fru, 1 glc inulin-type fructo-oligosaccharide); Kestopentaose (4 fru, 1 glc inulin-type fructo-oligosaccharide); Kestotetraose (3 fru, 1 glc inulin-type fructo-oligosaccharide); D-lactate; Lactose; L-leucine; Lichenin from Icelandic moss; Laminaribiose; laminarin (n=30 repeat units, beta -1,3 glc); L-lysine; Maltose; maltotriose; D-Mannose; mannotriose (beta-1,4); Melibiose; methanol; L-methionyl-L-alanine; magnesium; Mn2+; Menaquinone 7; Sodium; Ammonium; O2; phenylacetate; Lead; Pectic galactan (potato), gal: arab-L: rmn: galur = 78: 9: 4: 9 (www.megazyme.com). Assumed to consist of 100 sugars per macromo... <Preview truncated at 128 characters>; L-phenylalanine; Protoheme; hydrogenphosphate; Propionate; Diphosphate; D-Psicose; Putrescine; pullulan (n=1200 repeat units, alpha-1,4 and alph-1,6 bounds); Raffinose; D-ribose; L-Rhamnose; L-serine; Siroheme; sulfate; Spermidine; Stachyose; Succinate; Sucrose; L-threonine; Thymidine; L-tryptophan; tetradecanoate (n-C14:0); L-tyrosine; Uridine; L-valine; aldehydo-D-xylose; Oat spelt xylan; Xyloglucan; Zinc.

Genes: ERR2230143.contigs.RAST.CDS.692, ERR2230143.contigs.RAST.CDS.3869, ERR2230143.contigs.RAST.CDS.4349, ERR2230143.contigs.RAST.CDS.4142, ERR2230143.contigs.RAST.CDS.4086, ERR2230143.contigs.RAST.CDS.2907, ERR2230143.contigs.RAST.CDS.1809, ERR2230143.contigs.RAST.CDS.1440, ERR2230143.contigs.RAST.CDS.480, ERR2230143.contigs.RAST.CDS.3989, ERR2230143.contigs.RAST.CDS.2902, ERR2230143.contigs.RAST.CDS.1455, ERR2230143.contigs.RAST.CDS.1456, ERR2230143.contigs.RAST.CDS.2717, ERR2230143.contigs.RAST.CDS.3365, ERR2230143.contigs.RAST.CDS.2231, ERR2230143.contigs.RAST.CDS.3412, ERR2230143.contigs.RAST.CDS.3238, ERR2230143.contigs.RAST.CDS.3118, ERR2230143.contigs.RAST.CDS.2403, ERR2230143.contigs.RAST.CDS.2405, ERR2230143.contigs.RAST.CDS.1706, ERR2230143.contigs.RAST.CDS.1351, ERR2230143.contigs.RAST.CDS.2896, ERR2230143.contigs.RAST.CDS.3004, ERR2230143.contigs.RAST.CDS.2518, ERR2230143.contigs.RAST.CDS.3987, ERR2230143.contigs.RAST.CDS.535, ERR2230143.contigs.RAST.CDS.512, ERR2230143.contigs.RAST.CDS.2165, ERR2230143.contigs.RAST.CDS.519, ERR2230143.contigs.RAST.CDS.3283, ERR2230143.contigs.RAST.CDS.490, ERR2230143.contigs.RAST.CDS.517, ERR2230143.contigs.RAST.CDS.926, ERR2230143.contigs.RAST.CDS.4290, ERR2230143.contigs.RAST.CDS.3810, ERR2230143.contigs.RAST.CDS.2133, ERR2230143.contigs.RAST.CDS.515, ERR2230143.contigs.RAST.CDS.2877, ERR2230143.contigs.RAST.CDS.2544, ERR2230143.contigs.RAST.CDS.513, ERR2230143.contigs.RAST.CDS.531, ERR2230143.contigs.RAST.CDS.2662, ERR2230143.contigs.RAST.CDS.3516, ERR2230143.contigs.RAST.CDS.522, ERR2230143.contigs.RAST.CDS.1502, ERR2230143.contigs.RAST.CDS.510, ERR2230143.contigs.RAST.CDS.198, ERR2230143.contigs.RAST.CDS.511, ERR2230143.contigs.RAST.CDS.504, ERR2230143.contigs.RAST.CDS.509, ERR2230143.contigs.RAST.CDS.1301, ERR2230143.contigs.RAST.CDS.1379, ERR2230143.contigs.RAST.CDS.2924, ERR2230143.contigs.RAST.CDS.508, ERR2230143.contigs.RAST.CDS.2925, ERR2230143.contigs.RAST.CDS.1503, ERR2230143.contigs.RAST.CDS.524, ERR2230143.contigs.RAST.CDS.1424, ERR2230143.contigs.RAST.CDS.486, ERR2230143.contigs.RAST.CDS.375, ERR2230143.contigs.RAST.CDS.1948, ERR2230143.contigs.RAST.CDS.506, ERR2230143.contigs.RAST.CDS.4087, ERR2230143.contigs.RAST.CDS.2814, ERR2230143.contigs.RAST.CDS.2162, ERR2230143.contigs.RAST.CDS.521, ERR2230143.contigs.RAST.CDS.1504, ERR2230143.contigs.RAST.CDS.507, ERR2230143.contigs.RAST.CDS.3920, ERR2230143.contigs.RAST.CDS.516, ERR2230143.contigs.RAST.CDS.576, ERR2230143.contigs.RAST.CDS.2164, ERR2230143.contigs.RAST.CDS.520, ERR2230143.contigs.RAST.CDS.200, ERR2230143.contigs.RAST.CDS.523, ERR2230143.contigs.RAST.CDS.2154, ERR2230143.contigs.RAST.CDS.514, ERR2230143.contigs.RAST.CDS.533, ERR2230143.contigs.RAST.CDS.4227, ERR2230143.contigs.RAST.CDS.1426, ERR2230143.contigs.RAST.CDS.525, ERR2230143.contigs.RAST.CDS.201, ERR2230143.contigs.RAST.CDS.518, ERR2230143.contigs.RAST.CDS.2111, ERR2230143.contigs.RAST.CDS.2166, ERR2230143.contigs.RAST.CDS.3689, ERR2230143.contigs.RAST.CDS.497, ERR2230143.contigs.RAST.CDS.3949, ERR2230143.contigs.RAST.CDS.1425, ERR2230143.contigs.RAST.CDS.530, ERR2230143.contigs.RAST.CDS.499, ERR2230143.contigs.RAST.CDS.503, ERR2230143.contigs.RAST.CDS.498, ERR2230143.contigs.RAST.CDS.532, ERR2230143.contigs.RAST.CDS.526, ERR2230143.contigs.RAST.CDS.3807, ERR2230143.contigs.RAST.CDS.3754, ERR2230143.contigs.RAST.CDS.3451, ERR2230143.contigs.RAST.CDS.500, ERR2230143.contigs.RAST.CDS.501, ERR2230143.contigs.RAST.CDS.753, ERR2230143.contigs.RAST.CDS.2901, ERR2230143.contigs.RAST.CDS.534, ERR2230143.contigs.RAST.CDS.3694

Subsystem: Exchange/demand reaction